Phosphatidylethanolamine biosynthesis in Humitalea rosea

Class: Phospholipid metabolism. Proteins placed by automatic annotation (unreviewed entries).

Sub-pathway: phosphatidylethanolamine from CDP-diacylglycerol
Step 2 of 2: phosphatidylserine decarboxylase (EC 4.1.1.65). Genes: psd (C8P66_10538, A0A2W7IQP8)
  a 1,2-diacyl-sn-glycero-3-phospho-L-serine + H(+) = a 1,2-diacyl-sn-glycero-3-phosphoethanolamine + CO2 [RHEA:20828]
